Nitrogen metabolism - Maribacter litopenaei
KEGG pathway mlio00910
Organism: Maribacter litopenaei (Prokaryotes > Bacteria > Bacteroidota > Maribacter)
Derived from the reference map by orthology, which does not show that the pathway is active here.
Only part of this genome's gene assignments is listed here.
Class: Metabolism > Energy metabolism

The biological process of the nitrogen cycle is a complex interplay among different microorganisms catalyzing different reactions, where nitrogen is found in various oxidation states ranging from +5 in nitrate to -3 in ammonia. The core nitrogen cycle involves four reduction pathways and two oxidation pathways. Nitrogen fixation is the process of reducing atmospheric molecular nitrogen to ammonia, a biologically useful reduced form incorporated into amino acids and other vital compounds. The ability of fixing atmospheric nitrogen by the nitrogenase enzyme complex is present in restricted prokaryotes (diazotrophs). The other reduction pathways are assimilatory nitrate reduction and dissimilatory nitrate reduction both for conversion to ammonia, and denitrification. Denitrification is a respiration in which nitrate or nitrite is reduced as a terminal electron acceptor under low oxygen or anoxic conditions, producing gaseous nitrogen compounds (N2, NO and N2O) to the atmosphere. The two oxidation pathways are nitrification and anaerobic ammonium oxidation (anammox). Nitrification is the oxidation of ammonia (NH3) with oxygen into nitrite followed by the oxidation of nitrite into nitrate. The first step is performed by ammonia-oxidizing microorganisms (e.g., Nitrosomonas and Nitrosococcus) and the second step by nitrite-oxidizing microorganisms (e.g., Nitrobacter). Anammox is a biochemical process of oxidizing ammonium (NH4+) into dinitrogen gas (N2) using nitrite as an electron acceptor. It occurs in the anammoxosome, a membrane bound compartment inside the cytoplasm, of anammox bacteria (e.g., Planctomycetes).

Reactions
* CO2 => HCO3-. HCO3- + H+ <=> CO2 + H2O (R10092, EC 4.2.1.1). Catalysed by carbonic anhydrase: NYZ99_18935.
